Pathway: Protein export - Saliniradius amylolyticus
KEGG pathway salh03060
Organism: Saliniradius amylolyticus (Prokaryotes > Bacteria > other Gammaproteobacteria > Saliniradius)
Genes are placed on KEGG's reference pathway by orthology. The organism may not use every step.
Class: Genetic Information Processing > Folding, sorting and degradation

The protein export is the active transport of proteins from the cytoplasm to the exterior of the cell, or to the periplasmic compartment in Gram-negative bacteria. The sec dependent pathway is the general protein export system that transports newly synthesized proteins into or across the cell membrane. The translocation channel is formed from a conserved trimeric membrane protein complex, called the Sec61/SecY complex. The twin-arginine translocation (Tat) pathway is another protein transport system that transports folded proteins in bacteria, archaea, and chloroplasts. Many Tat systems comprise three functionally different membrane proteins, TatA, TatB, and TatC, but TatA and TatE seem to have overlapping functions, with TatA having by far the more important role.

## Genes
  HMF8227_00403: Protein translocase subunit SecY [K03076]
  HMF8227_00427: Protein translocase subunit SecE [K03073]
  HMF8227_01034: Protein-export membrane protein [K03075]
  HMF8227_02283: Protein translocase subunit [K03072]
  HMF8227_02282: Protein translocase subunit SecF [K03074]
  HMF8227_02284: UPF0092 membrane protein [K03210]
  HMF8227_03011: Membrane protein insertase YidC [K03217]
  HMF8227_02462: Protein translocase subunit SecA [K03070; EC 7.4.2.8]
  HMF8227_02770: Protein-export protein SecB [K03071]
  HMF8227_01896: Signal recognition particle protein [K03106; EC 3.6.5.4]
  HMF8227_00351: Signal recognition particle receptor FtsY [K03110]
  HMF8227_02805: Sec-independent protein translocase protein TatA [K03116]
  HMF8227_02806: Sec-independent protein translocase protein TatB [K03117]
  HMF8227_02807: Sec-independent protein translocase protein [K03118]
  lepB (HMF8227_00906): Signal peptidase I [K03100; EC 3.4.21.89]
  lspA (HMF8227_02219): Signal peptidase II [K03101; EC 3.4.23.36]
